Organism: Segniliparus rotundus DSM 44985, genome GCF_000092825.1 (Actinomycetota); 11 of 14 orthologous groups of one pathway present.

- GlnS, Glutamyl-tRNA synthetase (COG0008; EC 6.1.1.17): SROT_RS04275 (WP_013137782.1, 310 aa), SROT_RS10315 (WP_013138972.1, 498 aa)
  tRNA(Glu) + L-glutamate + ATP = L-glutamyl-tRNA(Glu) + AMP + diphosphate
- HemA, Glutamyl-tRNA reductase (COG0373; EC 1.2.1.70): SROT_RS08220 (WP_013138556.1, 440 aa)
  (S)-4-amino-5-oxopentanoate + tRNA(Glu) + NADP(+) = L-glutamyl-tRNA(Glu) + NADPH + H(+)
- HemL, Glutamate-1-semialdehyde aminotransferase (COG0001; EC 5.4.3.8): SROT_RS08485 (WP_013138609.1, 448 aa)
  (S)-4-amino-5-oxopentanoate = 5-aminolevulinate
- HemB, Delta-aminolevulinic acid dehydratase (porphobilinogen synthase) (COG0113; EC 4.2.1.24): SROT_RS08235 (WP_013138559.1, 332 aa)
  2 5-aminolevulinate = porphobilinogen + 2 H2O + H(+)
- HemC, Porphobilinogen deaminase (COG0181; EC 2.5.1.61): SROT_RS08225 (WP_013138557.1, 308 aa)
  4 porphobilinogen + H2O = hydroxymethylbilane + 4 NH4(+)
- HemD, Uroporphyrinogen-III synthase (COG1587; EC 4.2.1.75): SROT_RS02815 (WP_148223319.1, 400 aa), SROT_RS08230 (WP_013138558.1, 526 aa)
  hydroxymethylbilane = uroporphyrinogen III + H2O
- HemE, Uroporphyrinogen-III decarboxylase (COG0407; EC 4.1.1.37): SROT_RS09590 (WP_013138830.1, 362 aa)
  uroporphyrinogen III + 4 H(+) = coproporphyrinogen III + 4 CO2
- HemN, Coproporphyrinogen III oxidase, SAM-dependent (COG0635; EC 1.3.98.3): SROT_RS06905 (WP_245535394.1, 375 aa)
  coproporphyrinogen III + 2 S-adenosyl-L-methionine = protoporphyrinogen IX + 2 5'-deoxyadenosine + 2 L-methionine + 2 CO2
- HemY, Protoporphyrinogen IX oxidase (COG1232; EC 1.3.3.4): SROT_RS09585 (WP_013138829.1, 450 aa)
  protoporphyrinogen IX + 3 O2 = protoporphyrin IX + 3 H2O2
- HemH, Protoheme ferro-lyase (ferrochelatase) (COG0276; EC 4.99.1.1): SROT_RS12615 (WP_013139408.1, 340 aa)
- CysG2, Siroheme synthase (precorrin-2 oxidase/ferrochelatase domain) (COG1648; EC 1.3.1.76): SROT_RS09320 (WP_013138776.1, 410 aa)
  precorrin-2 + NAD(+) = sirohydrochlorin + NADH + 2 H(+)
Not found in this genome: HemF (COG0408), FldA (COG0716), HemJ (COG1981)

Pathway or system: Heme biosynthesis.
